Leukotriene B4 biosynthesis in Lonchura striata

Class: Lipid metabolism. Proteins placed by automatic annotation (unreviewed entries).

Member: leukotriene-A4 hydrolase (EC 3.3.2.6). Genes: LTA4H (RLOC_00000573, A0A218VAJ6)
  leukotriene A4 + H2O = leukotriene B4 [RHEA:22324]
